Organism: Physcomitrium patens
Source: MapMan bin assignment (MapMan store resource 542)

Genes assigned to this bin (2):
- pp3c10_2940v3.1
- pp3c2_15490v3.1

MapMan bin: Coenzyme metabolism > chlorophyll metabolism > chlorophyll biosynthesis > magnesium-chelatase complex > component CHLI
Identifier: 7.13.1.1.3
Parent bin: Coenzyme metabolism > chlorophyll metabolism > chlorophyll biosynthesis > magnesium-chelatase complex
